Galactose metabolism in Buchananella hordeovulneris

Class: Carbohydrate metabolism. Proteins placed by automatic annotation (unreviewed entries).

Member: UDP-glucose 4-epimerase (EC 5.1.3.2). Genes: BSZ40_05125 (A0A1Q5PWM9)
  UDP-alpha-D-glucose = UDP-alpha-D-galactose [RHEA:22168]
Other members. Genes: BSZ40_01700 (A0A1Q5PZP7)
